Pathway: Naphthalene degradation - Humibacter ginsenosidimutans
KEGG pathway huw00626
Organism: Humibacter ginsenosidimutans (Prokaryotes > Bacteria > Actinomycetota > Humibacter)
Projected from a reference pathway through KEGG orthologs, so not all of it need apply to this organism.
Only part of this genome's gene assignments is listed here.
Class: Metabolism > Xenobiotics biodegradation and metabolism

Reactions
1-Hydroxymethylnaphthalene => 1-Naphthaldehyde. 1-Hydroxymethylnaphthalene + NAD+ <=> 1-Naphthaldehyde + NADH + H+ (R06917, EC 1.1.1.1). Catalysed by alcohol dehydrogenase, propanol-preferring: FPZ11_13050.
(2-Naphthyl)methanol => 2-Naphthaldehyde. (2-Naphthyl)methanol + NAD+ <=> 2-Naphthaldehyde + NADH + H+ (R06927, EC 1.1.1.1). Catalysed by alcohol dehydrogenase, propanol-preferring: FPZ11_13050.
